Organism: Mus musculus (translated from human by orthology)

Regulation collected from pathway and interaction resources:
1. Myc (Myc proto-oncogene protein) inhibits [this gene product] [SPIKE; PMID 17093053]
2. Signalling regulators without a cited paper, each activates [this gene product]: Syk [KEGG]
3. Ar (Androgen receptor) regulates transcription of [this gene product] [HTRIdb; PMID 20610535]
4. Foxp3 (Forkhead box protein P3) regulates transcription of [this gene product] [HTRIdb; PMID 20554955]
5. Pou2f1 induces transcription of [this gene product] [ExTRI, NTNU.Curated; PMID 21320718]

Target: Phf11b
Identifier: B4XVQ1